Organism: Eleftheria terrae P9846-PB, genome GCF_030419005.1 (Betaproteobacteria); 11 of 16 orthologous groups of one pathway present.

- RsmA, 16S rRNA A1518 and A1519 N6-dimethyltransferase RsmA/KsgA/DIM1 (COG0030; EC 2.1.1.182): N7L95_RS14290 (WP_301255914.1, 259 aa)
  adenosine(1518)/adenosine(1519) in 16S rRNA + 4 S-adenosyl-L-methionine = N(6)-dimethyladenosine(1518)/N(6)-dimethyladenosine(1519) in 16S rRNA + 4 S-adenosyl-L-homocysteine + 4 H(+)
- RsmB, 16S rRNA C967 or C1407 C5-methylase, RsmB/RsmF family (COG0144; EC 2.1.1.176): N7L95_RS13890 (WP_301255839.1, 449 aa), N7L95_RS21480 (WP_301257285.1, 419 aa)
  cytidine(967) in 16S rRNA + S-adenosyl-L-methionine = 5-methylcytidine(967) in 16S rRNA + S-adenosyl-L-homocysteine + H(+)
- RsmD, 16S rRNA G966 N2-methylase RsmD (COG0742; EC 2.1.1.171): N7L95_RS19715 (WP_301256951.1, 196 aa)
  guanosine(966) in 16S rRNA + S-adenosyl-L-methionine = N(2)-methylguanosine(966) in 16S rRNA + S-adenosyl-L-homocysteine + H(+)
- RsmE, 16S rRNA U1498 N3-methylase RsmE (COG1385; EC 2.1.1.193): N7L95_RS14340 (WP_301255924.1, 243 aa)
  uridine(1498) in 16S rRNA + S-adenosyl-L-methionine = N(3)-methyluridine(1498) in 16S rRNA + S-adenosyl-L-homocysteine + H(+)
- RsmG, 16S rRNA G527 N7-methylase RsmG (COG0357; EC 2.1.1.170): N7L95_RS15645 (WP_301256178.1, 221 aa)
  guanosine(527) in 16S rRNA + S-adenosyl-L-methionine = N(7)-methylguanosine(527) in 16S rRNA + S-adenosyl-L-homocysteine
- RmsH, 16S rRNA C1402 N4-methylase RsmH (COG0275; EC 2.1.1.199): N7L95_RS20225 (WP_301260197.1, 311 aa)
  cytidine(1402) in 16S rRNA + S-adenosyl-L-methionine = N(4)-methylcytidine(1402) in 16S rRNA + S-adenosyl-L-homocysteine + H(+)
- RsmI, 16S rRNA C1402 (ribose-2'-O) methylase RsmI (COG0313; EC 2.1.1.198): N7L95_RS09545 (WP_301259584.1, 261 aa), N7L95_RS16280 (WP_301260167.1, 302 aa)
  cytidine(1402) in 16S rRNA + S-adenosyl-L-methionine = 2'-O-methylcytidine(1402) in 16S rRNA + S-adenosyl-L-homocysteine + H(+)
- RimM, 16S rRNA maturation factor RimM (COG0806): N7L95_RS07140 (WP_301259132.1, 197 aa)
- RsuA, 16S rRNA U516 or 23S rRNA U2605 pseudouridylate synthase RsuA (COG1187; EC 5.4.99.19): N7L95_RS04645 (WP_301260070.1, 582 aa), N7L95_RS07435 (WP_301259188.1, 239 aa), N7L95_RS24935 (WP_301260322.1, 418 aa)
  uridine(516) in 16S rRNA = pseudouridine(516) in 16S rRNA
- YbeY, 16S rRNA maturation RNase YbeY (COG0319): N7L95_RS11160 (WP_301259892.1, 152 aa)
- RlmE, 16S rRNA U1369 methylase RlmE/FtsJ (COG0293): N7L95_RS04990 (WP_301258717.1, 225 aa)
Not found in this genome: RsmC (COG2813), IMP4 (COG2136), Nop10 (COG2260), Tsr3 (COG2042), GAR1 (COG3277)

Pathway or system: 16S rRNA modification.
